# Protein homeostasis > proteolysis > protease inhibitor activities > Kunitz protease inhibitor

Organism: Oryza alta
Source: MapMan bin assignment (PLAZA 5.0)

Genes assigned to this bin (2):
- GWHGAZTO030572
- GWHGAZTO080229

Identifier: 19.4.6.2
Parent bin: Protein homeostasis > proteolysis > protease inhibitor activities
